A KEGG organism pathway
Organism: Thermobifida halotolerans (Prokaryotes > Bacteria > Actinomycetota > Thermobifida)
The steps and any description are KEGG's general ones. This genome's genes are matched to them by orthology.

[Reactions]
L-Tyrosine <=> 3-(4-Hydroxyphenyl)pyruvate. L-Tyrosine + 2-Oxoglutarate <=> 3-(4-Hydroxyphenyl)pyruvate + L-Glutamate (R00734, EC 2.6.1.1, 2.6.1.9). Catalysed by aspartate aminotransferase: NI17_014040, NI17_016295; histidinol-phosphate aminotransferase: hisC (NI17_018785), NI17_003220, NI17_013790.
Maleylpyruvate <=> 3-Fumarylpyruvate (R03868, EC 5.2.1.4). Catalysed by maleylpyruvate isomerase: NI17_018165.
Succinate semialdehyde => Succinate. Succinate semialdehyde + NAD+ + H2O <=> Succinate + NADH + H+ (R00713, EC 1.2.1.16). Catalysed by succinate-semialdehyde dehydrogenase / glutarate-semialdehyde dehydrogenase: NI17_019045, NI17_007085, NI17_015890.
Succinate semialdehyde => Succinate. Succinate semialdehyde + NADP+ + H2O <=> Succinate + NADPH + H+ (R00714, EC 1.2.1.16, 1.2.1.79). Catalysed by succinate-semialdehyde dehydrogenase / glutarate-semialdehyde dehydrogenase: NI17_019045, NI17_007085, NI17_015890.
3,4-Dihydroxyphenylethyleneglycol <=> 3,4-Dihydroxymandelaldehyde. 3,4-Dihydroxyphenylethyleneglycol + NAD+ <=> 3,4-Dihydroxymandelaldehyde + NADH + H+ (R04880, EC 1.1.1.1). Catalysed by S-(hydroxymethyl)glutathione dehydrogenase / alcohol dehydrogenase: NI17_006725, NI17_010960; alcohol dehydrogenase, propanol-preferring: NI17_016930.

This pathway is Tyrosine metabolism - Thermobifida halotolerans.
KEGG pathway thao00350
Class: Metabolism > Amino acid metabolism
